7,8-dihydroneopterin triphosphate biosynthesis in Prevotella corporis

Class: Cofactor biosynthesis. Proteins placed by automatic annotation (unreviewed entries).

Sub-pathway: 7,8-dihydroneopterin triphosphate from GTP
Step 1 of 1: GTP cyclohydrolase I (EC 3.5.4.16). Genes: folE (HMPREF3226_00105, A0A133QQJ4)
  GTP + H2O = 7,8-dihydroneopterin 3'-triphosphate + formate + H(+) [RHEA:17473]
